MapMan bin: Redox homeostasis > tocopherol biosynthesis
Species: Magnolia biondii
Database: MapMan bin assignment (PLAZA 5.0)
Identifier: 10.6
Parent bin: Redox homeostasis
Child terms with annotated genes: Redox homeostasis > tocopherol biosynthesis > 4-hydroxyphenylpyruvate dioxygenase (HPPD) (1); Redox homeostasis > tocopherol biosynthesis > homogentisate phytyltransferase (VTE2/HPT) (1); Redox homeostasis > tocopherol biosynthesis > MPBQ-methyltransferase (VTE3) (2); Redox homeostasis > tocopherol biosynthesis > tocopherol cyclase (VTE1/TC) (1); Redox homeostasis > tocopherol biosynthesis > phytol kinase (VTE5) (1); Redox homeostasis > tocopherol biosynthesis > phytyl-phosphate kinase (VTE6) (1)

Redox homeostasis > tocopherol biosynthesis > 4-hydroxyphenylpyruvate dioxygenase (HPPD) (1):
MBI18_g13605_MAGBIO

Redox homeostasis > tocopherol biosynthesis > homogentisate phytyltransferase (VTE2/HPT) (1):
MBI15_g38769_MAGBIO

Redox homeostasis > tocopherol biosynthesis > MPBQ-methyltransferase (VTE3) (2):
MBI04_g38131_MAGBIO, MBI04_g40875_MAGBIO

Redox homeostasis > tocopherol biosynthesis > tocopherol cyclase (VTE1/TC) (1):
- MBI04_g05261_MAGBIO

Redox homeostasis > tocopherol biosynthesis > phytol kinase (VTE5) (1):
- MBI15_g20454_MAGBIO

Redox homeostasis > tocopherol biosynthesis > phytyl-phosphate kinase (VTE6) (1):
- MBI06_g08519_MAGBIO
